One subsystem of EMBL GEMs Leptospira alexanderi serovar Manhao 3 str L 60, a genome-scale metabolic model of Leptospira alexanderi serovar Manhao 3 str L 60: 5 reactions and 3 genes.
The model file names no subsystems; reactions are grouped by the subsystem or pathway that their identifiers have in BiGG, VMH, KEGG or MetaCyc, so a group may be only a fragment of its pathway.

1. 4 hydroxyphenylacetate 3 monooxygenase nadh, EC 1.14.14.9
   H+ + NADH + O2 + 4-Hydroxyphenylacetate => H2O + NAD+ + 3-4-Dihydroxyphenylacetate  (cytosol)
   Genes: WP_010579178.1

2. 3 4 dihydroxyphenylacetate 2 3 dioxygenase, EC 1.13.11.15
   O2 + 3-4-Dihydroxyphenylacetate => H+ + 2-Hydroxy-5-carboxymethylmuconate-Semialdehyde  (cytosol)
   Genes: WP_010577809.1

3. 4 carboxy 2 hydroxymuconate 6 semialdehyde dehydrogenase, EC 1.2.1.60
   H2O + NAD+ + 2-Hydroxy-5-carboxymethylmuconate-Semialdehyde => 2 H+ + NADH + 5-Carboxymethyl-2-hydroxymuconate  (cytosol)

4. 5 carboxymethyl 2 hydroxymuconate delta isomerase, EC 5.3.3.10
   5-Carboxymethyl-2-hydroxymuconate => 5-Carboxy-2-oxohept-3-enedioate  (cytosol)

5. 5 carboxy 2 oxohept 3 enedioate decarboxylation
   H+ + 5-Carboxy-2-oxohept-3-enedioate => CO2 + 2-Hydroxyhepta-2-4-dienedioate  (cytosol)
   Genes: WP_020985068.1

Subsystem: 4 hydroxyphenylacetate catabolism